Organism: Sphingomonas trueperi. Proteins placed by automatic annotation (unreviewed entries).

Sub-pathway: 2-hydroxy-3-oxobutyl phosphate from D-ribulose 5-phosphate
Step 1 of 1: 3,4-dihydroxy-2-butanone-4-phosphate synthase (EC 4.1.99.12). Genes: ribB (GGR89_000381, A0A7X5XVH6)
  D-ribulose 5-phosphate = (2S)-2-hydroxy-3-oxobutyl phosphate + formate + H(+) [RHEA:18457]

Sub-pathway: 5-amino-6-(D-ribitylamino)uracil from GTP
Step 1 of 4: GTP cyclohydrolase II (EC 3.5.4.25). Genes: ribA (GGR89_000493, A0A7X5XYK9)
  GTP + 4 H2O = 2,5-diamino-6-hydroxy-4-(5-phosphoribosylamino)-pyrimidine + formate + 2 phosphate + 3 H(+) [RHEA:23704]

Sub-pathway: riboflavin from 2-hydroxy-3-oxobutyl phosphate and 5-amino-6-(D-ribitylamino)uracil
Step 1 of 2: 6,7-dimethyl-8-ribityllumazine synthase (EC 2.5.1.78). Genes: ribH (GGR89_000382, A0A7X6BBE4)
  (2S)-2-hydroxy-3-oxobutyl phosphate + 5-amino-6-(D-ribitylamino)uracil = 6,7-dimethyl-8-(1-D-ribityl)lumazine + phosphate + 2 H2O + H(+) [RHEA:26152]

Not placed at a step:
Other members. Genes: GGR89_000379 (A0A7X5XVZ0)

Pathway: riboflavin biosynthesis (cofactor biosynthesis) in Sphingomonas trueperi.
